Organism: Mycolicibacterium vanbaalenii PYR-1. Proteins placed by automatic annotation (unreviewed entries).

Member: ethanolamine ammonia-lyase (EC 4.3.1.7). Genes: eutB (Mvan_3197, A1T9Z9), eutC (Mvan_3198, A1TA00)
  ethanolamine = acetaldehyde + NH4(+) [RHEA:15313]

Pathway: ethanolamine degradation (amine and polyamine degradation) in Mycolicibacterium vanbaalenii PYR-1.
